Fatty acid metabolism in Prunus yedoensis var. nudiflora

Class: Lipid metabolism. Proteins placed by automatic annotation (unreviewed entries).

Member: long-chain-fatty-acid--CoA ligase (EC 6.2.1.3). Genes: Pyn_28147 (A0A314ZGV6), Pyn_06534 (A0A314ZXK0), Pyn_15089 (A0A315B5L7)
  a long-chain fatty acid + ATP + CoA = a long-chain fatty acyl-CoA + AMP + diphosphate [RHEA:15421]
Other members. Genes: Pyn_40968 (A0A314YSQ7), Pyn_25493 (A0A314Z5L3), Pyn_25492 (A0A314ZIT8)
